Tyrosine metabolism in Ralstonia sp 5 2 56FAA
Subsystem of AGORA2 Ralstonia sp 5 2 56FAA, a genome-scale metabolic model of Ralstonia sp 5 2 56FAA, version 2.01. It holds 11 reactions and 23 genes.

reaction | equation | compartment | EC | gene rule | PMID
DHPDO: 3,4-dihydroxyphenylacetate 2,3-dioxygenase | (3,4-dihydroxyphenyl)acetate + O2 -> 5-Carboxymethyl-2-hydroxymuconate semialdehyde + proton | cytosol | 1.13.11.15 | HMPREF0989_RS15900 | -
4C2HM6SADH: 4 carboxy 2 hydroxymuconate 6 semialdehyde dehydrogenase | 5-Carboxymethyl-2-hydroxymuconate semialdehyde + Water + Nicotinamide adenine dinucleotide -> 5-Carboxymethyl-2-hydroxymuconate + 2 proton + Nicotinamide adenine dinucleotide - reduced | cytosol | 1.1.1.312 | HMPREF0989_RS15905 | -
5CM2HMUDI: 5 carboxymethyl 2 hydroxymuconate delta isomerase | 5-Carboxymethyl-2-hydroxymuconate <-> 5-Carboxy-2-oxohept-3-enedioate | cytosol | 5.3.3.10 | HMPREF0989_RS18990 or HMPREF0989_RS15895 | -
5C2O3EDDC: 5 carboxy 2 oxohept 3 enedioate decarboxylation | 5-Carboxy-2-oxohept-3-enedioate + proton -> 2-Hydroxyhepta-2-4-dienedioate + Carbon dioxide | cytosol | 4.1.1.68 | HMPREF0989_RS15915 or HMPREF0989_RS15910 | -
HHDDI: 2-hydroxyhepta-2,4-diene-1,7-dioate isomerase | 2-Hydroxyhepta-2-4-dienedioate <-> 2-Oxohept-3-ene-1,7-dioate | cytosol | 4.1.1.68 | HMPREF0989_RS15915 or HMPREF0989_RS15910 | -
OHEDH: 2-oxo-hept-3-ene-1,7-dioate hydratase | 2-Oxohept-3-ene-1,7-dioate + Water -> 2,4-Dihydroxyhept-2-enedioate | cytosol | 4.2.1.- | HMPREF0989_RS15890 | -
DHEDAA: 2,4-dihydroxyhept-2-ene-1,7-dioic acid aldolase | 2,4-Dihydroxyhept-2-enedioate -> Pyruvate + Succinic semialdehyde | cytosol | 4.1.2.52 | HMPREF0989_RS12350 | -
PPND: prephenate dehydrogenase | Nicotinamide adenine dinucleotide + Prephenate -> 3-(4-hydroxyphenyl)pyruvate + Carbon dioxide + Nicotinamide adenine dinucleotide - reduced | cytosol | 1.3.1.12 | HMPREF0989_RS03550 | -
34HPPOR: 4-Hydroxyphenylpyruvate:Oxygen Oxidoreductase | 3-(4-hydroxyphenyl)pyruvate + O2 -> Carbon dioxide + homogentisate | cytosol | 1.13.11.27 | HMPREF0989_RS15340 or HMPREF0989_RS15300 or HMPREF0989_RS09835 | -
TYRTA: Tyrosine Transaminase | 2-Oxoglutarate + L-tyrosine <-> 3-(4-hydroxyphenyl)pyruvate + L-glutamate | cytosol | 2.6.1.1, 2.6.1.5, 2.6.1.57, 2.6.1.9 | (HMPREF0989_RS01600 or HMPREF0989_RS08690 or HMPREF0989_RS05410 or HMPREF0989_RS15160 or HMPREF0989_RS03185 or HMPREF0989_RS04715 or HMPREF0989_RS17115 or HMPREF0989_RS11350) or ((HMPREF0989_RS22955 or HMPREF0989_RS09930) and HMPREF0989_RS03555) | -
PPND2: PrephenateNADP+ oxidoreductase(decarboxylating) | Nicotinamide adenine dinucleotide phosphate + Prephenate -> 3-(4-hydroxyphenyl)pyruvate + Carbon dioxide + Nicotinamide adenine dinucleotide phosphate - reduced | cytosol | 1.3.1.13 | HMPREF0989_RS03550 | -

Genes: HMPREF0989_RS15340, HMPREF0989_RS15300, HMPREF0989_RS09835, HMPREF0989_RS15905, HMPREF0989_RS15915, HMPREF0989_RS15910, HMPREF0989_RS18990, HMPREF0989_RS15895, HMPREF0989_RS12350, HMPREF0989_RS15900, HMPREF0989_RS15890, HMPREF0989_RS03550, HMPREF0989_RS01600, HMPREF0989_RS08690, HMPREF0989_RS05410, HMPREF0989_RS15160, HMPREF0989_RS03185, HMPREF0989_RS04715, HMPREF0989_RS17115, HMPREF0989_RS11350, HMPREF0989_RS22955, HMPREF0989_RS09930, HMPREF0989_RS03555